A KEGG organism pathway
Organism: Dialister pneumosintes (Prokaryotes > Bacteria > other Bacillota > Dialister)
The steps and any description are KEGG's general ones. This genome's genes are matched to them by orthology.

## Genes
  BCB69_04685: exonuclease [K02342; EC 2.7.7.7]
  BCB69_02040: DNA polymerase III subunit alpha [K02337; EC 2.7.7.7]
  BCB69_01710: DNA polymerase III subunit alpha [K03763; EC 2.7.7.7]
  BCB69_04205: DNA polymerase III, subunit gamma and tau [K02343; EC 2.7.7.7]
  BCB69_01895: hypothetical protein [K02341; EC 2.7.7.7]
  BCB69_01705: hypothetical protein [K02340; EC 2.7.7.7]
  BCB69_05770: DNA polymerase III subunit beta [K02338; EC 2.7.7.7]
  BCB69_05170: replicative DNA helicase [K02314; EC 5.6.2.3]
  BCB69_03350: DNA primase [K02316; EC 2.7.7.101]
  BCB69_01815: single-stranded DNA-binding protein [K03111]
  BCB69_01260: ribonuclease HII [K03470; EC 3.1.26.4]
  BCB69_03745: DNA ligase (NAD(+)) LigA [K01972; EC 6.5.1.2]

This pathway is DNA replication - Dialister pneumosintes.
KEGG pathway dpn03030
Class: Genetic Information Processing > Replication and repair

A complex network of interacting proteins and enzymes is required for DNA replication. Generally, DNA replication follows a multistep enzymatic pathway. At the DNA replication fork, a DNA helicase (DnaB or MCM complex) precedes the DNA synthetic machinery and unwinds the duplex parental DNA in cooperation with the SSB or RPA. On the leading strand, replication occurs continuously in a 5 to 3 direction, whereas on the lagging strand, DNA replication occurs discontinuously by synthesis and joining of short Okazaki fragments. In prokaryotes, the leading strand replication apparatus consists of a DNA polymerase (pol III core), a sliding clamp (beta), and a clamp loader (gamma delta complex). The DNA primase (DnaG) is needed to form RNA primers. Normally, during replication of the lagging-strand DNA template, an RNA primer is removed either by an RNase H or by the 5 to 3 exonuclease activity of DNA pol I, and the DNA ligase joins the Okazaki fragments. In eukaryotes, three DNA polymerases (alpha, delta, and epsilon) have been identified. DNA primase forms a permanent complex with DNA polymerase alpha. PCNA and RFC function as a clamp and a clamp loader. FEN 1 and RNase H1 remove the RNA from the Okazaki fragments and DNA ligase I joins the DNA.
